Clusters of the STRING functional association network
Organism: Oryza glaberrima

Mixed, incl. Basic helix-loop-helix leucine zipper transcription factor, and Clathrin light chain: I1NSB3_ORYGL, I1P235_ORYGL, I1PAH7_ORYGL, I1PDE7_ORYGL, I1PL08_ORYGL, I1Q0D6_ORYGL, I1Q1H1_ORYGL, I1Q3W3_ORYGL, I1QAJ0_ORYGL, I1QFH3_ORYGL, I1QLG7_ORYGL, I1QQ65_ORYGL
Mixed, incl. Protein of unknown function (DUF3537), and Root cap: I1PAH7_ORYGL, I1PL08_ORYGL, I1Q3W3_ORYGL, I1QFH3_ORYGL, I1QQ65_ORYGL
Mixed, incl. PPC domain, and QLQ: I1NKM3_ORYGL, I1NPM7_ORYGL, I1NRF5_ORYGL, I1NUM5_ORYGL, I1P336_ORYGL, I1P3U7_ORYGL, I1P4L5_ORYGL, I1P9U3_ORYGL, I1PEI7_ORYGL, I1PP24_ORYGL, I1PRY1_ORYGL, I1PYT8_ORYGL, I1Q0J2_ORYGL, I1Q103_ORYGL, I1Q104_ORYGL, I1Q5N6_ORYGL, I1Q9Q7_ORYGL, I1QCG0_ORYGL, I1QF64_ORYGL, I1QJ16_ORYGL, I1QJH4_ORYGL, I1QNE1_ORYGL, I1QXP7_ORYGL, I1R1Q2_ORYGL, I1R2J9_ORYGL, I1R416_ORYGL
Mixed, incl. QLQ, and AKT phosphorylates targets in the cytosol: I1NUM5_ORYGL, I1P336_ORYGL, I1PEI7_ORYGL, I1PP24_ORYGL, I1Q104_ORYGL, I1Q5N6_ORYGL, I1Q9Q7_ORYGL, I1QCG0_ORYGL, I1QJ16_ORYGL, I1QNE1_ORYGL, I1R2J9_ORYGL
Mixed, incl. QLQ, and AKT phosphorylates targets in the cytosol: I1PEI7_ORYGL, I1PP24_ORYGL, I1Q9Q7_ORYGL, I1QJ16_ORYGL, I1QNE1_ORYGL
Mixed, incl. AT-hook motif nuclear-localized protein, and UBA-like domain (DUF1421): I1NKM3_ORYGL, I1NRF5_ORYGL, I1P3U7_ORYGL, I1P4L5_ORYGL, I1PYT8_ORYGL, I1Q0J2_ORYGL, I1QF64_ORYGL, I1QJH4_ORYGL, I1QXP7_ORYGL, I1R1Q2_ORYGL, I1R416_ORYGL
Mixed, incl. PPC domain, and Transcription factor IND-like: I1P4L5_ORYGL, I1PYT8_ORYGL, I1Q0J2_ORYGL, I1QJH4_ORYGL, I1R1Q2_ORYGL, I1R416_ORYGL
Ethylene insensitive 3, and Ethylene-insensitive protein 2: I1NYB8_ORYGL, I1P1K5_ORYGL, I1PAW0_ORYGL, I1PEN4_ORYGL, I1PHM7_ORYGL, I1PLU9_ORYGL, I1PNK2_ORYGL, I1PS56_ORYGL, I1PW62_ORYGL, I1PXZ2_ORYGL, I1Q3H7_ORYGL, I1Q859_ORYGL, I1Q9P2_ORYGL, I1QDC5_ORYGL, I1QQ07_ORYGL
Ethylene insensitive 3-like protein, DNA-binding domain superfamily, and Ethylene-insensitive protein 2: I1NYB8_ORYGL, I1P1K5_ORYGL, I1PAW0_ORYGL, I1PEN4_ORYGL, I1PLU9_ORYGL, I1Q3H7_ORYGL, I1Q859_ORYGL, I1Q9P2_ORYGL, I1QDC5_ORYGL, I1QQ07_ORYGL
Ethylene-insensitive protein 2, and Ethylene insensitive 3-like protein, DNA-binding domain superfamily: I1P1K5_ORYGL, I1PAW0_ORYGL, I1PEN4_ORYGL, I1Q859_ORYGL, I1QQ07_ORYGL
Ethylene-responsive transcription factor: I1PHM7_ORYGL, I1PNK2_ORYGL, I1PS56_ORYGL, I1PW62_ORYGL, I1PXZ2_ORYGL
Ankyrin repeat domain-containing protein 13, and Protein of unknown function DUF3754: I1NUV3_ORYGL, I1NWH0_ORYGL, I1P5E2_ORYGL, I1PLZ4_ORYGL, I1QA96_ORYGL
Mixed, incl. Tetratricopeptide repeat, and CLASP N-terminal domain: I1NUW8_ORYGL, I1PPC3_ORYGL, I1Q4R2_ORYGL, I1QQT5_ORYGL, I1R7W0_ORYGL
Mostly uncharacterized, incl. Phytocyanin, and Endosulphine: I1NL97_ORYGL, I1NLE6_ORYGL, I1NMA1_ORYGL, I1NMV2_ORYGL, I1NNS5_ORYGL, I1NQ79_ORYGL, I1NQF6_ORYGL, I1NQW3_ORYGL, I1P0B0_ORYGL, I1P327_ORYGL, I1P9K0_ORYGL, I1PBI6_ORYGL, I1PBL7_ORYGL, I1PC03_ORYGL, I1PCC5_ORYGL, I1PF97_ORYGL, I1PG88_ORYGL, I1PGT6_ORYGL, I1PLP2_ORYGL, I1PMG6_ORYGL, I1PNJ5_ORYGL, I1PNZ4_ORYGL, I1PPH0_ORYGL, I1PPJ2_ORYGL, I1PR63_ORYGL, I1PRI0_ORYGL, I1PUL2_ORYGL, I1PWC7_ORYGL, I1PXI1_ORYGL, I1PZ70_ORYGL, I1Q0D4_ORYGL, I1Q497_ORYGL, I1Q4T4_ORYGL, I1Q6H2_ORYGL, I1Q981_ORYGL, I1QAQ5_ORYGL, I1QB40_ORYGL, I1QBX8_ORYGL, I1QCJ6_ORYGL, I1QCK1_ORYGL, I1QCN3_ORYGL, I1QFH4_ORYGL, I1QFH5_ORYGL, I1QFH7_ORYGL, I1QJJ8_ORYGL, I1QNW0_ORYGL, I1QP52_ORYGL, I1QP65_ORYGL, I1QPG0_ORYGL, I1QX41_ORYGL, I1QXS7_ORYGL, I1R0U3_ORYGL, I1R3D2_ORYGL, I1R621_ORYGL, I1R636_ORYGL
Mostly uncharacterized, incl. Endosulphine, and Protein of unknown function DUF2985: I1NL97_ORYGL, I1NLE6_ORYGL, I1NMA1_ORYGL, I1NMV2_ORYGL, I1NNS5_ORYGL, I1NQ79_ORYGL, I1NQF6_ORYGL, I1NQW3_ORYGL, I1P0B0_ORYGL, I1P327_ORYGL, I1PBI6_ORYGL, I1PBL7_ORYGL, I1PC03_ORYGL, I1PCC5_ORYGL, I1PF97_ORYGL, I1PG88_ORYGL, I1PGT6_ORYGL, I1PLP2_ORYGL, I1PMG6_ORYGL, I1PNJ5_ORYGL, I1PNZ4_ORYGL, I1PPJ2_ORYGL, I1PR63_ORYGL, I1PRI0_ORYGL, I1PUL2_ORYGL, I1PWC7_ORYGL, I1PXI1_ORYGL, I1PZ70_ORYGL, I1Q0D4_ORYGL, I1Q497_ORYGL, I1Q4T4_ORYGL, I1Q6H2_ORYGL, I1Q981_ORYGL, I1QAQ5_ORYGL, I1QB40_ORYGL, I1QBX8_ORYGL, I1QCK1_ORYGL, I1QCN3_ORYGL, I1QFH4_ORYGL, I1QFH5_ORYGL, I1QNW0_ORYGL, I1QP52_ORYGL, I1QP65_ORYGL, I1QPG0_ORYGL, I1QX41_ORYGL, I1R0U3_ORYGL, I1R3D2_ORYGL, I1R621_ORYGL, I1R636_ORYGL
Mostly uncharacterized, incl. Protein of unknown function DUF2985, and cAMP-regulated phosphoprotein/endosulfine conserved region: I1NLE6_ORYGL, I1NMA1_ORYGL, I1NMV2_ORYGL, I1NNS5_ORYGL, I1NQ79_ORYGL, I1P327_ORYGL, I1PBI6_ORYGL, I1PC03_ORYGL, I1PCC5_ORYGL, I1PMG6_ORYGL, I1PNJ5_ORYGL, I1PNZ4_ORYGL, I1PPJ2_ORYGL, I1PUL2_ORYGL, I1PWC7_ORYGL, I1PZ70_ORYGL, I1Q0D4_ORYGL, I1Q497_ORYGL, I1Q6H2_ORYGL, I1Q981_ORYGL, I1QAQ5_ORYGL, I1QB40_ORYGL, I1QBX8_ORYGL, I1QCN3_ORYGL, I1QFH4_ORYGL, I1QFH5_ORYGL, I1QNW0_ORYGL, I1QP52_ORYGL, I1QP65_ORYGL, I1QPG0_ORYGL, I1QX41_ORYGL, I1R3D2_ORYGL, I1R621_ORYGL, I1R636_ORYGL
Mostly uncharacterized, incl. Protein of unknown function DUF2985, and cAMP-regulated phosphoprotein/endosulfine conserved region: I1NLE6_ORYGL, I1NMA1_ORYGL, I1NMV2_ORYGL, I1NNS5_ORYGL, I1NQ79_ORYGL, I1P327_ORYGL, I1PBI6_ORYGL, I1PC03_ORYGL, I1PNJ5_ORYGL, I1PNZ4_ORYGL, I1PPJ2_ORYGL, I1PUL2_ORYGL, I1PZ70_ORYGL, I1Q0D4_ORYGL, I1Q497_ORYGL, I1Q6H2_ORYGL, I1Q981_ORYGL, I1QAQ5_ORYGL, I1QBX8_ORYGL, I1QCN3_ORYGL, I1QFH5_ORYGL, I1QP65_ORYGL, I1QPG0_ORYGL, I1QX41_ORYGL, I1R3D2_ORYGL, I1R621_ORYGL, I1R636_ORYGL
Mixed, incl. Homeobox-leucine zipper protein GLABRA2/ANL2/PDF2/ATML1-like, and Sulfotransferase domain: I1NMV2_ORYGL, I1NNS5_ORYGL, I1NQ79_ORYGL, I1P327_ORYGL, I1PBI6_ORYGL, I1PC03_ORYGL, I1PNJ5_ORYGL, I1PNZ4_ORYGL, I1PPJ2_ORYGL, I1PZ70_ORYGL, I1Q0D4_ORYGL, I1Q497_ORYGL, I1Q981_ORYGL, I1QBX8_ORYGL, I1QCN3_ORYGL, I1QFH5_ORYGL, I1QP65_ORYGL, I1QX41_ORYGL, I1R621_ORYGL, I1R636_ORYGL
Mixed, incl. Sulfotransferase domain, and Citrate transmembrane transporter activity: I1NMV2_ORYGL, I1NNS5_ORYGL, I1NQ79_ORYGL, I1PBI6_ORYGL, I1PPJ2_ORYGL, I1PZ70_ORYGL, I1Q0D4_ORYGL, I1Q981_ORYGL, I1QBX8_ORYGL, I1QCN3_ORYGL, I1QFH5_ORYGL, I1QX41_ORYGL, I1R621_ORYGL, I1R636_ORYGL
Mixed, incl. Microtubule associated protein (MAP65/ASE1 family), and Sulfotransferase domain: I1NMV2_ORYGL, I1PPJ2_ORYGL, I1PZ70_ORYGL, I1Q981_ORYGL, I1QCN3_ORYGL
Mixed, incl. Citrate transmembrane transporter activity, and cAMP-regulated phosphoprotein/endosulfine conserved region: I1PBI6_ORYGL, I1Q0D4_ORYGL, I1QBX8_ORYGL, I1R621_ORYGL, I1R636_ORYGL
Mixed, incl. Positive regulation of embryonic development, and Homeobox-leucine zipper protein GLABRA2/ANL2/PDF2/ATML1-like: I1PC03_ORYGL, I1PNJ5_ORYGL, I1PNZ4_ORYGL, I1Q497_ORYGL, I1QP65_ORYGL
Mixed, incl. Zinc finger protein JAGGED/STAMENLESS 1-like, and Senescence regulator S40: I1PCC5_ORYGL, I1PMG6_ORYGL, I1QB40_ORYGL, I1QNW0_ORYGL, I1QP52_ORYGL
Mostly uncharacterized, incl. Preprophase band, and Protein of unknown function DUF1644: I1NQW3_ORYGL, I1P0B0_ORYGL, I1PBL7_ORYGL, I1PF97_ORYGL, I1PG88_ORYGL, I1PGT6_ORYGL, I1PR63_ORYGL, I1PRI0_ORYGL, I1PXI1_ORYGL, I1Q4T4_ORYGL, I1R0U3_ORYGL
Mixed, incl. Detection of hormone stimulus, and Non-membrane spanning protein tyrosine kinase activity: I1P0B0_ORYGL, I1PG88_ORYGL, I1PGT6_ORYGL, I1PR63_ORYGL, I1PRI0_ORYGL
Mostly uncharacterized, incl. Drought induced 19 protein (Di19), zinc-binding, and Uncharacterized membrane protein At1g16860-like: I1NPL5_ORYGL, I1NRJ4_ORYGL, I1NRZ2_ORYGL, I1NSW4_ORYGL, I1NT57_ORYGL, I1P2V2_ORYGL, I1PAC5_ORYGL, I1PNG9_ORYGL, I1PY04_ORYGL, I1QVC7_ORYGL, I1R746_ORYGL
Mixed, incl. Drought induced 19 protein (Di19), zinc-binding, and Uncharacterized membrane protein At1g16860-like: I1NPL5_ORYGL, I1NSW4_ORYGL, I1P2V2_ORYGL, I1PNG9_ORYGL, I1R746_ORYGL
Mixed, incl. Cold-regulated 413 protein, and BZR family: I1NL32_ORYGL, I1NXB0_ORYGL, I1NYS8_ORYGL, I1PCF9_ORYGL, I1PF16_ORYGL, I1PFV3_ORYGL
Mixed, incl. WUSCHEL-related homeobox 11-like, and C2H2-type zinc-finger protein AZF1/2/3-like: I1NMF0_ORYGL, I1PA26_ORYGL, I1PDF1_ORYGL, I1QGT5_ORYGL, I1QHA0_ORYGL
Mixed, incl. MADF domain, and PAM2-containing protein CID1/CID2: I1NMQ0_ORYGL, I1NNX7_ORYGL, I1P4P1_ORYGL, I1P6U1_ORYGL, I1QCW6_ORYGL, I1QEX7_ORYGL, I1QJL1_ORYGL
Mixed, incl. BAH domain, and AtDRB-like, second double-stranded RNA binding domain, plant: I1P175_ORYGL, I1QBU0_ORYGL, I1QNV9_ORYGL, I1QQA0_ORYGL, I1R7N8_ORYGL
Mixed, incl. Protein of unknown function (DUF789), and Senescence regulator: I1NMH9_ORYGL, I1PBM1_ORYGL, I1QUG4_ORYGL, I1QUJ1_ORYGL, I1QXF2_ORYGL
Mixed, incl. Endosulphine, and Protein of unknown function PDDEXK-like: I1NLW2_ORYGL, I1NW91_ORYGL, I1P2H9_ORYGL, I1P3P4_ORYGL, I1PA99_ORYGL
Mixed, incl. PDDEXK-like family of unknown function, and Phosphoglycerate dehydrogenase activity: I1NQ60_ORYGL, I1NQJ6_ORYGL, I1PFZ8_ORYGL, I1PN36_ORYGL, I1Q8J8_ORYGL
Mostly uncharacterized, incl. Regulation of potassium ion transport, and Nitrate assimilation: I1NK20_ORYGL, I1NMU3_ORYGL, I1PCS8_ORYGL, I1PL96_ORYGL, I1PMA4_ORYGL, I1PWW4_ORYGL, I1PYJ3_ORYGL, I1Q2A9_ORYGL, I1Q5Y3_ORYGL, I1QLI9_ORYGL, I1QX54_ORYGL
Mixed, incl. Regulation of potassium ion transport, and Nitrate assimilation: I1PL96_ORYGL, I1PMA4_ORYGL, I1Q2A9_ORYGL, I1Q5Y3_ORYGL, I1QX54_ORYGL
Mixed, incl. Domain of unknown function DUF4050, and Blue (type 1) copper protein, binding site: I1PD12_ORYGL, I1PL85_ORYGL, I1PYF1_ORYGL, I1QAR8_ORYGL, I1QZN9_ORYGL, I1QZP6_ORYGL
Mixed, incl. Protein HEAT INTOLERANT 4, and Domain of unknown function DUF1664: I1NKX6_ORYGL, I1NRT4_ORYGL, I1NSQ8_ORYGL, I1NXG4_ORYGL, I1P0S8_ORYGL, I1P4W4_ORYGL, I1PQJ2_ORYGL, I1PSZ9_ORYGL, I1Q6J5_ORYGL, I1R6J3_ORYGL
Mixed, incl. Protein HEAT INTOLERANT 4, and Protein of unknown function (DUF1664): I1NKX6_ORYGL, I1NRT4_ORYGL, I1NXG4_ORYGL, I1P0S8_ORYGL, I1P4W4_ORYGL
Mixed, incl. Skotomorphogenesis, and Serine protease inhibitor: I1NJV3_ORYGL, I1NYZ9_ORYGL, I1QVA4_ORYGL, I1QVG4_ORYGL, I1R3Y0_ORYGL
